DTDP-L-rhamnose biosynthesis in Alistipes communis

Class: Carbohydrate biosynthesis. Proteins placed by automatic annotation (unreviewed entries).

Member: dTDP-4-dehydrorhamnose 3,5-epimerase (EC 5.1.3.13). Genes: A5CBH24_23210 (A0A4Y1WY01)
  dTDP-4-dehydro-6-deoxy-alpha-D-glucose = dTDP-4-dehydro-beta-L-rhamnose [RHEA:16969]
Member: dTDP-4-dehydrorhamnose reductase (EC 1.1.1.133). Genes: A5CBH24_23200 (A0A4Y1WVQ0)
  dTDP-beta-L-rhamnose + NADP(+) = dTDP-4-dehydro-beta-L-rhamnose + NADPH + H(+) [RHEA:21796]
